Protein biosynthesis > aminoacyl-tRNA synthetase activities > glutamine-tRNA ligase
Tarenaya hassleriana, MapMan bin assignment (PLAZA 5.0)

Identifier: 17.2.6
Parent bin: Protein biosynthesis > aminoacyl-tRNA synthetase activities

Genes assigned to this bin (1):
- THA.LOC104821915
